Phenylalanine, tyrosine and tryptophan biosynthesis in Lelliottia amnigena
Subsystem of Lelliottia_amnigena_S43_bc43__testmultiplegenomes_RAST_fbamodel_SEED_model (TheMEMOLab/SalmonMicrobialGenomeAtlas_SMGA), a genome-scale metabolic model of Lelliottia amnigena. It holds 21 reactions and 36 genes.
The model file names no subsystems; reactions are grouped by the subsystem or pathway that their identifiers have in BiGG, VMH, KEGG or MetaCyc, so a group may be only a fragment of its pathway.

- ATP + Shikimate → ADP + H+ + 3-phosphoshikimate in the cytosol_0. ATP:shikimate 3-phosphotransferase (EC 2.7.1.71), encoded by (Lelliottia_amnigena_S43_bc43__testmultiplegenomes.RAST.CDS.6035 or Lelliottia_amnigena_S43_bc43__testmultiplegenomes.RAST.CDS.6036) or Lelliottia_amnigena_S43_bc43__testmultiplegenomes.RAST.CDS.4414.
- Phosphoenolpyruvate + 3-phosphoshikimate ⇌ Phosphate + 5-O--1-Carboxyvinyl-3-phosphoshikimate in the cytosol_0. Phosphoenolpyruvate 3 phosphoshikimate 5 O 1 carboxyvinyl transferase (EC 2.5.1.19), encoded by Lelliottia_amnigena_S43_bc43__testmultiplegenomes.RAST.CDS.2898 or (Lelliottia_amnigena_S43_bc43__testmultiplegenomes.RAST.CDS.6976 or Lelliottia_amnigena_S43_bc43__testmultiplegenomes.RAST.CDS.6974 or Lelliottia_amnigena_S43_bc43__testmultiplegenomes.RAST.CDS.6975).
- 5-O--1-Carboxyvinyl-3-phosphoshikimate → Phosphate + Chorismate in the cytosol_0. 5 O 1 Carboxyvinyl 3 phosphoshikimate phosphate lyase chorismate forming (EC 4.2.3.5), encoded by Lelliottia_amnigena_S43_bc43__testmultiplegenomes.RAST.CDS.2549 or Lelliottia_amnigena_S43_bc43__testmultiplegenomes.RAST.CDS.2550.
- L-Glutamine + Chorismate → Pyruvate + L-Glutamate + H+ + Anthranilate in the cytosol_0. Chorismate pyruvate-lyase (amino-accepting) (EC 4.1.3.27), encoded by (Lelliottia_amnigena_S43_bc43__testmultiplegenomes.RAST.CDS.2091 or Lelliottia_amnigena_S43_bc43__testmultiplegenomes.RAST.CDS.2090) and (Lelliottia_amnigena_S43_bc43__testmultiplegenomes.RAST.CDS.2089 or Lelliottia_amnigena_S43_bc43__testmultiplegenomes.RAST.CDS.2087 or Lelliottia_amnigena_S43_bc43__testmultiplegenomes.RAST.CDS.2088).
- Anthranilate + PRPP → PPi + H+ + N-5-phosphoribosyl-anthranilate in the cytosol_0. N 5 Phospho D ribosylanthranilate pyrophosphate phosphoribosyl transferase (EC 2.4.2.18), encoded by Lelliottia_amnigena_S43_bc43__testmultiplegenomes.RAST.CDS.2091 or Lelliottia_amnigena_S43_bc43__testmultiplegenomes.RAST.CDS.2090.
- N-5-phosphoribosyl-anthranilate ⇌ 1-(2-carboxyphenylamino)-1-deoxyribulose 5-phosphate in the cytosol_0. N-(5-Phospho-beta-D-ribosyl)anthranilate ketol-isomerase (EC 5.3.1.24), encoded by Lelliottia_amnigena_S43_bc43__testmultiplegenomes.RAST.CDS.2092 or Lelliottia_amnigena_S43_bc43__testmultiplegenomes.RAST.CDS.2093.
- H+ + 1-(2-carboxyphenylamino)-1-deoxyribulose 5-phosphate → H2O + CO2 + Indoleglycerol phosphate in the cytosol_0. 1 2 Carboxyphenylamino 1 deoxy D ribulose 5 phosphate carboxy lyasecyclizing (EC 4.1.1.48), encoded by Lelliottia_amnigena_S43_bc43__testmultiplegenomes.RAST.CDS.2092 or Lelliottia_amnigena_S43_bc43__testmultiplegenomes.RAST.CDS.2093.
- Indoleglycerol phosphate ⇌ Glyceraldehyde3-phosphate + indol in the cytosol_0. 1S 2R 1 C indol 3 ylglycerol 3 phosphate D glyceraldehyde 3 phosphate lyase (EC 4.1.2.8, 4.2.1.20), encoded by (Lelliottia_amnigena_S43_bc43__testmultiplegenomes.RAST.CDS.2096 or Lelliottia_amnigena_S43_bc43__testmultiplegenomes.RAST.CDS.2095) and Lelliottia_amnigena_S43_bc43__testmultiplegenomes.RAST.CDS.2094.
- L-Serine + indol → H2O + L-Tryptophan in the cytosol_0. L serine hydro lyase adding indole L tryptophan forming (EC 4.2.1.122, 4.2.1.20), encoded by (Lelliottia_amnigena_S43_bc43__testmultiplegenomes.RAST.CDS.2095 or Lelliottia_amnigena_S43_bc43__testmultiplegenomes.RAST.CDS.2096) and Lelliottia_amnigena_S43_bc43__testmultiplegenomes.RAST.CDS.2094.
- Chorismate → Prephenate in the cytosol_0. Chorismate pyruvatemutase (EC 5.4.99.5), encoded by (Lelliottia_amnigena_S43_bc43__testmultiplegenomes.RAST.CDS.2896 or Lelliottia_amnigena_S43_bc43__testmultiplegenomes.RAST.CDS.2898) or Lelliottia_amnigena_S43_bc43__testmultiplegenomes.RAST.CDS.2896.
- NAD + Prephenate → NADH + CO2 + p-hydroxyphenylpyruvate in the cytosol_0. Prephenate:NAD+ oxidoreductase(decarboxylating) (EC 1.3.1.12), encoded by Lelliottia_amnigena_S43_bc43__testmultiplegenomes.RAST.CDS.2898 or (Lelliottia_amnigena_S43_bc43__testmultiplegenomes.RAST.CDS.6974 or Lelliottia_amnigena_S43_bc43__testmultiplegenomes.RAST.CDS.6975 or Lelliottia_amnigena_S43_bc43__testmultiplegenomes.RAST.CDS.6976).
- NADP + Prephenate → NADPH + CO2 + p-hydroxyphenylpyruvate in the cytosol_0. Prephenate:NADP+ oxidoreductase(decarboxylating) (EC 1.3.1.13), encoded by Lelliottia_amnigena_S43_bc43__testmultiplegenomes.RAST.CDS.2898.
- H+ + Prephenate → H2O + CO2 + Phenylpyruvate in the cytosol_0. prephenate hydro lyase decarboxylating phenylpyruvate forming (EC 4.2.1.51, 4.2.1.91), encoded by (Lelliottia_amnigena_S43_bc43__testmultiplegenomes.RAST.CDS.2898 or Lelliottia_amnigena_S43_bc43__testmultiplegenomes.RAST.CDS.2896) or Lelliottia_amnigena_S43_bc43__testmultiplegenomes.RAST.CDS.2896.
- NH3 + Chorismate → H2O + Pyruvate + H+ + Anthranilate in the cytosol_0. chorismate pyruvate lyase amino accepting anthranilate forming (EC 4.1.3.27), encoded by (Lelliottia_amnigena_S43_bc43__testmultiplegenomes.RAST.CDS.2089 or Lelliottia_amnigena_S43_bc43__testmultiplegenomes.RAST.CDS.2087 or Lelliottia_amnigena_S43_bc43__testmultiplegenomes.RAST.CDS.2088) and (Lelliottia_amnigena_S43_bc43__testmultiplegenomes.RAST.CDS.2090 or Lelliottia_amnigena_S43_bc43__testmultiplegenomes.RAST.CDS.2091).
- Pyrroloquinoline-quinone + Shikimate ⇌ PQQH2 + 3-Dehydroshikimate in the cytosol_0. Shikimate pyrroloquinoline quinone 3 oxidoreductase (EC 1.1.5.8, 1.1.99.25), encoded by Lelliottia_amnigena_S43_bc43__testmultiplegenomes.RAST.CDS.1437 or Lelliottia_amnigena_S43_bc43__testmultiplegenomes.RAST.CDS.1435 or Lelliottia_amnigena_S43_bc43__testmultiplegenomes.RAST.CDS.1438 or Lelliottia_amnigena_S43_bc43__testmultiplegenomes.RAST.CDS.1436.
- NADP + Shikimate ⇌ NADPH + H+ + 3-Dehydroshikimate in the cytosol_0. Shikimate NADP plus 3 oxidoreductase (EC 1.1.1.25, 1.1.1.282), encoded by Lelliottia_amnigena_S43_bc43__testmultiplegenomes.RAST.CDS.4255 or Lelliottia_amnigena_S43_bc43__testmultiplegenomes.RAST.CDS.4256.
- H2O + Phosphoenolpyruvate + D-Erythrose4-phosphate → Phosphate + DAHP in the cytosol_0. Phosphoenolpyruvate D erythrose 4 phosphate C 1 carboxyvinyltransferase phosphate hydrolysing 2 carboxy 2 oxoethyl forming (EC 2.5.1.54, 4.1.2.15), encoded by Lelliottia_amnigena_S43_bc43__testmultiplegenomes.RAST.CDS.2900 or Lelliottia_amnigena_S43_bc43__testmultiplegenomes.RAST.CDS.6656 or Lelliottia_amnigena_S43_bc43__testmultiplegenomes.RAST.CDS.2899 or Lelliottia_amnigena_S43_bc43__testmultiplegenomes.RAST.CDS.7608 or Lelliottia_amnigena_S43_bc43__testmultiplegenomes.RAST.CDS.6655 or Lelliottia_amnigena_S43_bc43__testmultiplegenomes.RAST.CDS.6654 or Lelliottia_amnigena_S43_bc43__testmultiplegenomes.RAST.CDS.6653.
- DAHP → Phosphate + 5-Dehydroquinate in the cytosol_0. 2 Dehydro 3 deoxy D arabino heptonate 7 phosphate phosphate lyase cyclyzing (EC 4.2.3.4), encoded by Lelliottia_amnigena_S43_bc43__testmultiplegenomes.RAST.CDS.4413 or Lelliottia_amnigena_S43_bc43__testmultiplegenomes.RAST.CDS.4412.
- 5-Dehydroquinate → H2O + 3-Dehydroshikimate in the cytosol_0. 3-Dehydroquinate hydro-lyase (EC 4.2.1.10), encoded by Lelliottia_amnigena_S43_bc43__testmultiplegenomes.RAST.CDS.4209.
- Pyrroloquinoline-quinone + Quinate → 5-Dehydroquinate + PQQH2 in the cytosol_0. Quinate pyrroloquinoline quinone 3 oxidoreductase (EC 1.1.5.8, 1.1.99.25), encoded by Lelliottia_amnigena_S43_bc43__testmultiplegenomes.RAST.CDS.1435 or Lelliottia_amnigena_S43_bc43__testmultiplegenomes.RAST.CDS.1437 or Lelliottia_amnigena_S43_bc43__testmultiplegenomes.RAST.CDS.1438 or Lelliottia_amnigena_S43_bc43__testmultiplegenomes.RAST.CDS.1436.
- NAD + Pretyrosine → NADH + CO2 + L-Tyrosine in the cytosol_0. L-arogenate:NAD+ oxidoreductase (EC 1.3.1.43, 1.3.1.79), encoded by Lelliottia_amnigena_S43_bc43__testmultiplegenomes.RAST.CDS.2898.

Genes: Lelliottia_amnigena_S43_bc43__testmultiplegenomes.RAST.CDS.2096, Lelliottia_amnigena_S43_bc43__testmultiplegenomes.RAST.CDS.2095, Lelliottia_amnigena_S43_bc43__testmultiplegenomes.RAST.CDS.2094, Lelliottia_amnigena_S43_bc43__testmultiplegenomes.RAST.CDS.6035, Lelliottia_amnigena_S43_bc43__testmultiplegenomes.RAST.CDS.6036, Lelliottia_amnigena_S43_bc43__testmultiplegenomes.RAST.CDS.4414, Lelliottia_amnigena_S43_bc43__testmultiplegenomes.RAST.CDS.2898, Lelliottia_amnigena_S43_bc43__testmultiplegenomes.RAST.CDS.6974, Lelliottia_amnigena_S43_bc43__testmultiplegenomes.RAST.CDS.6975, Lelliottia_amnigena_S43_bc43__testmultiplegenomes.RAST.CDS.6976, Lelliottia_amnigena_S43_bc43__testmultiplegenomes.RAST.CDS.4413, Lelliottia_amnigena_S43_bc43__testmultiplegenomes.RAST.CDS.4412, Lelliottia_amnigena_S43_bc43__testmultiplegenomes.RAST.CDS.2091, Lelliottia_amnigena_S43_bc43__testmultiplegenomes.RAST.CDS.2090, Lelliottia_amnigena_S43_bc43__testmultiplegenomes.RAST.CDS.2089, Lelliottia_amnigena_S43_bc43__testmultiplegenomes.RAST.CDS.2087, Lelliottia_amnigena_S43_bc43__testmultiplegenomes.RAST.CDS.2088, Lelliottia_amnigena_S43_bc43__testmultiplegenomes.RAST.CDS.1437, Lelliottia_amnigena_S43_bc43__testmultiplegenomes.RAST.CDS.1435, Lelliottia_amnigena_S43_bc43__testmultiplegenomes.RAST.CDS.1438, Lelliottia_amnigena_S43_bc43__testmultiplegenomes.RAST.CDS.1436, Lelliottia_amnigena_S43_bc43__testmultiplegenomes.RAST.CDS.2896, Lelliottia_amnigena_S43_bc43__testmultiplegenomes.RAST.CDS.4255, Lelliottia_amnigena_S43_bc43__testmultiplegenomes.RAST.CDS.4256, Lelliottia_amnigena_S43_bc43__testmultiplegenomes.RAST.CDS.2549, Lelliottia_amnigena_S43_bc43__testmultiplegenomes.RAST.CDS.2550, Lelliottia_amnigena_S43_bc43__testmultiplegenomes.RAST.CDS.2092, Lelliottia_amnigena_S43_bc43__testmultiplegenomes.RAST.CDS.2093, Lelliottia_amnigena_S43_bc43__testmultiplegenomes.RAST.CDS.4209, Lelliottia_amnigena_S43_bc43__testmultiplegenomes.RAST.CDS.2900, Lelliottia_amnigena_S43_bc43__testmultiplegenomes.RAST.CDS.6656, Lelliottia_amnigena_S43_bc43__testmultiplegenomes.RAST.CDS.2899, Lelliottia_amnigena_S43_bc43__testmultiplegenomes.RAST.CDS.7608, Lelliottia_amnigena_S43_bc43__testmultiplegenomes.RAST.CDS.6655, Lelliottia_amnigena_S43_bc43__testmultiplegenomes.RAST.CDS.6654, Lelliottia_amnigena_S43_bc43__testmultiplegenomes.RAST.CDS.6653